7-cyano-7-deazaguanine biosynthesis in Streptomyces malaysiensis

Class: Purine metabolism. Proteins placed by automatic annotation (unreviewed entries).

Member: 6-carboxytetrahydropterin synthase (EC 4.1.2.50). Genes: SMF913_12243 (A0A291SLU7)
  7,8-dihydroneopterin 3'-triphosphate + H2O = 6-carboxy-5,6,7,8-tetrahydropterin + triphosphate + acetaldehyde + 2 H(+) [RHEA:27966]
